MapMan bin: Solute transport > carrier-mediated transport > BART superfamily > BASS family > small solute transporter (BASS)
Species: Physcomitrium patens
Database: MapMan bin assignment (MapMan store resource 542)
Identifier: 24.2.5.1.2
Parent bin: Solute transport > carrier-mediated transport > BART superfamily > BASS family

Genes assigned to this bin (1):
- pp3c3_30210v3.1
